A KEGG organism pathway
Organism: Nakamurella sp. PAMC28650 (Prokaryotes > Bacteria > Actinomycetota > Nakamurella)
Projected from a reference pathway through KEGG orthologs, so not all of it need apply to this organism.

[Genes]
- H7F38_04490: peptidylprolyl isomerase [K03767; EC 5.2.1.8]

This pathway is Viral life cycle - HIV-1 - Nakamurella sp. PAMC28650.
KEGG pathway naka03250
Class: Genetic Information Processing > Information processing in viruses
